S-adenosyl-L-methionine biosynthesis in Nitrosopumilus adriaticus

Class: Amino-acid biosynthesis. Proteins placed by automatic annotation (unreviewed entries).

Other members. Genes: metK (NADRNF5_2191, A0A0D5C681)
